Galactose metabolism in Desulfosarcina alkanivorans

Class: Carbohydrate metabolism. Proteins placed by automatic annotation (unreviewed entries).

Member: UDP-glucose 4-epimerase (EC 5.1.3.2). Genes: DSCA_06420 (A0A5K7YBD7), DSCA_11660 (A0A5K7YE00)
  UDP-alpha-D-glucose = UDP-alpha-D-galactose [RHEA:22168]
